# RNA biosynthesis > organelle machinery > RNA polymerase activities > plastid-encoded RNA polymerase (PEP) complex > essential co-factor components > component PAP1/TAC3

Organism: Lupinus albus
Source: MapMan bin assignment (PLAZA 5.0)

Genes assigned to this bin (1):
- Lalb_Chr21g0311311

Identifier: 15.6.1.2.2.1
Parent bin: RNA biosynthesis > organelle machinery > RNA polymerase activities > plastid-encoded RNA polymerase (PEP) complex > essential co-factor components
